Organism: Halosimplex pelagicum. Proteins placed by automatic annotation (unreviewed entries).

Sub-pathway: D-glyceraldehyde 3-phosphate and glycerone phosphate from D-glucose
Step 2 of 4: glucose-6-phosphate isomerase (EC 5.3.1.9). Genes: pgi (HZS54_05200, A0A7D5TR80)
  alpha-D-glucose 6-phosphate = beta-D-fructose 6-phosphate [RHEA:11816]

Sub-pathway: D-glyceraldehyde 3-phosphate from glycerone phosphate
Step 1 of 1: triose-phosphate isomerase (EC 5.3.1.1). Genes: tpiA (HZS54_18250, A0A7D5TCU3)
  D-glyceraldehyde 3-phosphate = dihydroxyacetone phosphate [RHEA:18585]

Sub-pathway: pyruvate from D-glyceraldehyde 3-phosphate
Step 1 of 5: glyceraldehyde-3-phosphate dehydrogenase (phosphorylating) (EC 1.2.1.12); glyceraldehyde-3-phosphate dehydrogenase (NAD(P)(+)) (phosphorylating) (EC 1.2.1.59). Genes: gap (HZS54_25145, A0A7D5SYD2)
  D-glyceraldehyde 3-phosphate + phosphate + NAD(+) = (2R)-3-phospho-glyceroyl phosphate + NADH + H(+) [RHEA:10300]
  D-glyceraldehyde 3-phosphate + phosphate + NADP(+) = (2R)-3-phospho-glyceroyl phosphate + NADPH + H(+) [RHEA:10296]
Step 2 of 5: phosphoglycerate kinase (EC 2.7.2.3). Genes: pgk (HZS54_25125, A0A7D5PAF3)
  (2R)-3-phosphoglycerate + ATP = (2R)-3-phospho-glyceroyl phosphate + ADP [RHEA:14801]
Step 3 of 5: phosphoglycerate mutase (2,3-diphosphoglycerate-dependent) (EC 5.4.2.11); phosphoglycerate mutase (2,3-diphosphoglycerate-independent) (EC 5.4.2.12). Genes: gpmI (HZS54_03620, A0A7D5PDW6)
  (2R)-2-phosphoglycerate = (2R)-3-phosphoglycerate [RHEA:15901]
Step 4 of 5: phosphopyruvate hydratase (EC 4.2.1.11). Genes: eno (HZS54_23220, A0A7D5TE61)
  (2R)-2-phosphoglycerate = phosphoenolpyruvate + H2O [RHEA:10164]
Step 5 of 5: pyruvate kinase (EC 2.7.1.40). Genes: pyk (HZS54_19255, A0A7D5TI84)
  pyruvate + ATP = phosphoenolpyruvate + ADP + H(+) [RHEA:18157]

Pathway: glycolysis (carbohydrate degradation) in Halosimplex pelagicum.
